Pathway: Amino sugar and nucleotide sugar metabolism - Paenibacillus aurantius
KEGG pathway paun00520
Organism: Paenibacillus aurantius (Prokaryotes > Bacteria > Bacilli > Paenibacillus)
Genes are placed on KEGG's reference pathway by orthology. The organism may not use every step.
Class: Metabolism > Glycan biosynthesis and metabolism

[UDP-MurNAc biosynthesis, Fru-6P => UDP-MurNAc (module M00995, complete in this genome)]
1) D-Fructose 6-phosphate => D-Glucosamine 6-phosphate. L-Glutamine + D-Fructose 6-phosphate <=> L-Glutamate + D-Glucosamine 6-phosphate (R00768, EC 2.6.1.16). Catalysed by glutamine---fructose-6-phosphate transaminase (isomerizing): glmS (MJA45_01660).
2) D-Glucosamine 6-phosphate <=> alpha-D-Glucosamine 1-phosphate. alpha-D-Glucosamine 1-phosphate <=> D-Glucosamine 6-phosphate (R02060, EC 5.4.2.10). Catalysed by phosphoglucosamine mutase: glmM (MJA45_01655).
3) alpha-D-Glucosamine 1-phosphate => N-Acetyl-alpha-D-glucosamine 1-phosphate. Acetyl-CoA + alpha-D-Glucosamine 1-phosphate <=> CoA + N-Acetyl-alpha-D-glucosamine 1-phosphate (R05332, EC 2.3.1.157). Catalysed by bifunctional UDP-N-acetylglucosamine pyrophosphorylase / glucosamine-1-phosphate N-acetyltransferase: glmU (MJA45_00930).
4) N-Acetyl-alpha-D-glucosamine 1-phosphate => UDP-N-acetyl-alpha-D-glucosamine. UTP + N-Acetyl-alpha-D-glucosamine 1-phosphate <=> Diphosphate + UDP-N-acetyl-alpha-D-glucosamine (R00416, EC 2.7.7.23). Catalysed by bifunctional UDP-N-acetylglucosamine pyrophosphorylase / glucosamine-1-phosphate N-acetyltransferase: glmU.
5) UDP-N-acetyl-alpha-D-glucosamine => UDP-N-acetyl-3-(1-carboxyvinyl)-D-glucosamine. Phosphoenolpyruvate + UDP-N-acetyl-alpha-D-glucosamine <=> UDP-N-acetyl-3-(1-carboxyvinyl)-D-glucosamine + Orthophosphate (R00660, EC 2.5.1.7). Catalysed by UDP-N-acetylglucosamine 1-carboxyvinyltransferase: murA (MJA45_00380), murA (MJA45_11025), murA (MJA45_15985), MJA45_26170.
6) UDP-N-acetyl-3-(1-carboxyvinyl)-D-glucosamine => UDP-N-acetylmuramate. UDP-N-acetylmuramate + NAD+ <=> UDP-N-acetyl-3-(1-carboxyvinyl)-D-glucosamine + NADH + H+ (R03191, EC 1.3.1.98). Catalysed by UDP-N-acetylmuramate dehydrogenase: murB (MJA45_11020). Alternatively: UDP-N-acetylmuramate + NADP+ <=> UDP-N-acetyl-3-(1-carboxyvinyl)-D-glucosamine + NADPH + H+ (R03192, EC 1.3.1.98). Catalysed by UDP-N-acetylmuramate dehydrogenase: murB.

[UDP-Glc biosynthesis, Glc => UDP-Glc (module M00549, complete in this genome)]
1) alpha-D-Glucose => alpha-D-Glucose 6-phosphate. ATP + alpha-D-Glucose <=> ADP + alpha-D-Glucose 6-phosphate (R01786, EC 2.7.1.2). Catalysed by glucokinase: MJA45_06850, MJA45_15720, MJA45_25965.
2) alpha-D-Glucose 6-phosphate <=> D-Glucose 1-phosphate. D-Glucose 1-phosphate <=> alpha-D-Glucose 6-phosphate (R00959, EC 5.4.2.2). Catalysed by phosphoglucomutase: MJA45_00430.
3) D-Glucose 1-phosphate <=> UDP-glucose. UTP + D-Glucose 1-phosphate <=> Diphosphate + UDP-glucose (R00289, EC 2.7.7.9). Catalysed by UTP--glucose-1-phosphate uridylyltransferase: galU (MJA45_06600), galU (MJA45_11760), galU (MJA45_22800), galU (MJA45_24960), galU (MJA45_25060).

[UDP-Gal biosynthesis, Gal => UDP-Gal (module M00554, complete in this genome)]
1) alpha-D-Galactose => alpha-D-Galactose 1-phosphate. ATP + alpha-D-Galactose <=> ADP + alpha-D-Galactose 1-phosphate (R01092, EC 2.7.1.6). Catalysed by galactokinase: MJA45_19210.
2) alpha-D-Galactose 1-phosphate <=> UDP-alpha-D-galactose. UDP-glucose + alpha-D-Galactose 1-phosphate <=> D-Glucose 1-phosphate + UDP-alpha-D-galactose (R00955, EC 2.7.7.12). Catalysed by UDPglucose--hexose-1-phosphate uridylyltransferase: MJA45_19200.

[UDP-Xyl/L-Ara biosynthesis, UDP-Glc => UDP-Xyl => UDP-L-Ala (module M00997, partly present)]
1) UDP-glucose => UDP-glucuronate. UDP-glucose + H2O + 2 NAD+ <=> UDP-glucuronate + 2 NADH + 2 H+ (R00286, EC 1.1.1.22). Catalysed by UDPglucose 6-dehydrogenase: MJA45_07415.
2) UDP-glucuronate => UDP-D-xylose. UDP-glucuronate <=> UDP-D-xylose + CO2 (R01384, EC 4.1.1.35). Catalysed by UDP-glucuronate decarboxylase: MJA45_07410.
3) UDP-D-xylose <=> UDP-L-arabinose. Reaction R01473. No gene is listed for this step.

[GDP-Man biosynthesis, Fru-6P => GDP-Man (module M01000, partly present)]
1) D-Fructose 6-phosphate <=> D-Mannose 6-phosphate. D-Mannose 6-phosphate <=> D-Fructose 6-phosphate (R00772, EC 5.3.1.8). Catalysed by mannose-6-phosphate isomerase: MJA45_09140, MJA45_22455; mannose-1-phosphate guanylyltransferase / mannose-6-phosphate isomerase: MJA45_22880, MJA45_24905.
2) D-Mannose 6-phosphate <=> D-Mannose 1-phosphate. Reaction R01818. No gene is listed for this step.
3) D-Mannose 1-phosphate <=> GDP-mannose. GTP + D-Mannose 1-phosphate <=> Diphosphate + GDP-mannose (R00885, EC 2.7.7.13). Catalysed by mannose-1-phosphate guanylyltransferase / mannose-6-phosphate isomerase: MJA45_22880, MJA45_24905.

[Further reactions]
1,6-Anhydro-N-acetyl-beta-muramate => N-Acetylmuramic acid 6-phosphate. ATP + 1,6-Anhydro-N-acetyl-beta-muramate + H2O <=> ADP + N-Acetylmuramic acid 6-phosphate (R12755, EC 2.7.1.170). Catalysed by anhydro-N-acetylmuramic acid kinase: MJA45_02760.
UDP-glucose <=> UDP-alpha-D-galactose (R00291, EC 5.1.3.2). Catalysed by UDP-glucose 4-epimerase: galE (MJA45_06635), galE (MJA45_19205), MJA45_22035, MJA45_25590.
D-Glucosamine 6-phosphate => D-Fructose 6-phosphate. D-Glucosamine 6-phosphate + H2O <=> D-Fructose 6-phosphate + Ammonia (R00765, EC 3.5.99.6). Catalysed by glucosamine-6-phosphate deaminase: nagB (MJA45_04925), MJA45_15245, MJA45_27220.
UDP-N-acetyl-alpha-D-glucosamine <=> UDP-N-acetyl-D-mannosamine (R00420, EC 5.1.3.14). Catalysed by UDP-N-acetylglucosamine 2-epimerase (non-hydrolysing): wecB (MJA45_00250).
Chitin => N-Acetyl-D-glucosamine. Chitin + H2O <=> N-Acetyl-D-glucosamine + Chitin (R01206, EC 3.2.1.14). Catalysed by chitinase: MJA45_23310.
N-Acetyl-D-glucosamine <=> N-Acetyl-D-mannosamine (R01207, EC 5.1.3.8). Catalysed by N-acylglucosamine 2-epimerase: MJA45_08045.
N-Acetyl-D-mannosamine 6-phosphate <=> N-Acetyl-D-glucosamine 6-phosphate. N-Acetyl-D-glucosamine 6-phosphate <=> N-Acetyl-D-mannosamine 6-phosphate (R02087, EC 5.1.3.9). Catalysed by N-acylglucosamine-6-phosphate 2-epimerase: MJA45_21005.
N-Acetyl-D-glucosamine 6-phosphate => D-Glucosamine 6-phosphate. N-Acetyl-D-glucosamine 6-phosphate + H2O <=> D-Glucosamine 6-phosphate + Acetate (R02059, EC 3.5.1.25). Catalysed by N-acetylglucosamine-6-phosphate deacetylase: nagA (MJA45_04920), MJA45_04975, nagA (MJA45_06855), MJA45_09710, MJA45_15250, nagA (MJA45_27100).
Chitin => Chitobiose. Chitin + H2O <=> Chitobiose + Chitin (R02334, EC 3.2.1.14). Catalysed by chitinase: MJA45_23310.
Chitobiose => N-Acetyl-D-glucosamine. Chitobiose + H2O <=> 2 N-Acetyl-D-glucosamine (R00022, EC 3.2.1.52). Catalysed by beta-N-acetylhexosaminidase: nagZ (MJA45_02755), nagZ (MJA45_07460); hexosaminidase: MJA45_04735, MJA45_07700.
N-Acetylmuramic acid 6-phosphate <=> N-Acetyl-D-glucosamine 6-phosphate. (R)-Lactate + N-Acetyl-D-glucosamine 6-phosphate <=> N-Acetylmuramic acid 6-phosphate + H2O (R08555, EC 4.2.1.126). Catalysed by N-acetylmuramic acid 6-phosphate etherase: murQ (MJA45_02705).
alpha-D-Glucose 6-phosphate <=> beta-D-Fructose 6-phosphate (R02740, EC 5.3.1.9). Catalysed by glucose-6-phosphate isomerase: MJA45_22595.
alpha-D-Glucose 6-phosphate <=> D-Fructose 6-phosphate (R13199, EC 5.3.1.9). Catalysed by glucose-6-phosphate isomerase: MJA45_22595.
D-Glucose 1-phosphate <=> ADP-glucose. ATP + D-Glucose 1-phosphate <=> Diphosphate + ADP-glucose (R00948, EC 2.7.7.27). Catalysed by glucose-1-phosphate adenylyltransferase: glgD (MJA45_16320), MJA45_16325, glgD (MJA45_23425), MJA45_23430.
D-Glucose 1-phosphate => dTDP-glucose. dTTP + D-Glucose 1-phosphate <=> Diphosphate + dTDP-glucose (R02328, EC 2.7.7.24). Catalysed by glucose-1-phosphate thymidylyltransferase: MJA45_07585, MJA45_24925.
1,4-beta-D-Xylan => D-Xylose. D-Xylose + 1,4-beta-D-Xylan <=> 1,4-beta-D-Xylan + H2O (R01433, EC 3.2.1.37). Catalysed by xylan 1,4-beta-xylosidase: MJA45_09495.
Arabinan => L-Arabinose. Arabinan + H2O <=> Arabinan + L-Arabinose (R01762, EC 3.2.1.55). Catalysed by alpha-L-arabinofuranosidase: MJA45_05555, MJA45_08820.
D-Fructose => D-Fructose 6-phosphate. ATP + D-Fructose <=> ADP + D-Fructose 6-phosphate (R00760, EC 2.7.1.4). Catalysed by fructokinase: MJA45_23570.
D-Glucose => alpha-D-Glucose 6-phosphate. Protein N(pi)-phospho-L-histidine + D-Glucose <=> Protein histidine + alpha-D-Glucose 6-phosphate (R02738, EC 2.7.1.199). Catalysed by glucose PTS system EIICBA or EIICB component: MJA45_11595.

[Modules complete in this genome]
UDP-Glc biosynthesis, Glc => UDP-Glc (M00549)
UDP-Gal biosynthesis, Gal => UDP-Gal (M00554)
UDP-GlcNAc biosynthesis, prokaryotes, Fru-6P => UDP-GlcNAc (M00909)
UDP-MurNAc biosynthesis, Fru-6P => UDP-MurNAc (M00995)
